One subsystem of AGORA2 Bacteroides uniformis ERR2221138, a genome-scale metabolic model of Bacteroides uniformis ERR2221138, version 2.01: 3 reactions.

- cholesterol [extracellular space] <-> cholesterol [periplasm]. cholesterol diffusion extracellular to periplasm, no gene assigned.
- Orotate [extracellular space] <-> Orotate [periplasm]. Orotate diffusion extracellular to periplasm, no gene assigned.
- Pyridoxal 5-phosphate [extracellular space] <-> Pyridoxal 5-phosphate [periplasm]. Pyridoxal 5-phosphate diffusion extracellular to periplasm, no gene assigned.

Subsystem: Transport, extracellular